Organism: Zea mays Ms71
Source: MaizeGDB_E2P2_Ms71 E2P2 pathway table (computationally predicted pathway/genome database)

Reactions in order:
1. L-dopachrome => 5,6-dihydroxyindole-2-carboxylate (EC 5.3.3.12)
   enzyme: L-dopachrome isomerase, encoded by Zm00035ab201600, Zm00035ab234110
2. 5,6-dihydroxyindole-2-carboxylate + dioxygen + a reduced two electron carrier => indole-5,6-quinone-2-carboxylate + 2 H2O + an oxidized electron carrier
   no enzyme is linked to this step in the database
3. H+ + L-dopachrome => 5,6-dihydroxyindole + CO2 (spontaneous)
4. 5,6-dihydroxyindole + dioxygen + a reduced two electron carrier => indole-5,6-quinone + 2 H2O + an oxidized electron carrier
   no enzyme is linked to this step in the database
5. indole-5,6-quinone + indole-5,6-quinone-2-carboxylate + 5,6-dihydroxyindole-2-carboxylate + 5,6-dihydroxyindole => melanochrome
   no enzyme is linked to this step in the database
   follows step 2
6. n melanochrome => eumelanin
   no enzyme is linked to this step in the database

Genes (2): Zm00035ab201600, Zm00035ab234110

Pathway name: eumelanin biosynthesis

Identifier: PWY-6498
Synonyms: melanochrome biosynthesis; melanogenesis
Pathway class: Other Biosynthesis
Evidence in the reference record: computational

Summary (from the reference record of this pathway):
Summary from MetaCyc:

Eumelanin is a common type of melanin pigment, which is found in hair and skin. There are two types of eumelanin, black and brown, which differ by their pattern of polymer bonds. A small amount of black eumelanin in the absence of other pigments causes grey hair, while a small amount of brown eumelanin in the absence of other pigments causes yellow (blond) color hair.

Spectroscopic studies of the biosynthesis of eumelanin showed that it takes place in three chromophoric phases. The first phase corresponds to the formation of the red pigment L-dopachrome (λmax 475 nm) (see L-dopa and L-dopachrome biosynthesis). The second phase corresponds to a purple intermediate, which was designated melanochrome, with a broad absorption maximum at 540 nm, and the third phase is characterized by a general absorption due to eumelanin.

The oxidation of L-dopachrome to melanochrome occurs spontaneously in vitro but has been shown to be under enzymatic control in vivo. L-dopachrome is converted into two compounds - a spontaneous decarboxylation to 5,6-dihydroxyindole, and an enzymatic tautomerization to 5,6-dihydroxyindole-2-carboxylate [PMID 4031539]. Both of these products are then oxidized to quinones, which are polymerized to form melanochrome and eventually eumelanin.

In vertebrates, the pathway involves the activities of three related proteins, all members of the tyrosinase gene family: tyrosinase (HS01248), tyrosinase-related protein 1 (G-11989) and tyrosinase-related protein 2 (G-11991).

The enzymatic activities of tyrosinase and tyrosinase-related protein 2 (L-dopachrome tautomerase) are well established. Tyrosinase is the initial, rate-limiting enzyme of melanogenesis, catalyzing the first two steps from L-tyrosine via L-dopa to dopaquinone, which goes through a series of spontaneous reactions yielding L-dopachrome (see L-dopa and L-dopachrome biosynthesis). Subsequently, the G-11991-encoded L-dopachrome tautomerase converts L-dopachrome into 5,6-dihydroxyindole-2-carboxylate (DHICA).

The role of the third family member, G-11989, is less clear. Despite its structural similarity to Tyr and Dct, the enzymatic function of Tyrp1 is controversial and might be species-specific [PMID 11775055]. A MONOMER-15620 (DHICA oxidase) activity has been demonstrated for the murine G-11989 protein [PMID 8027058, 7813420, 7855068], but in humans HS01248 and not TYRP1 performs this function [PMID 9758418, 11171088]. As Tyr and Tyrp1 are part of the ‘melanogenic complex’ and are known to form heterodimers, it is possible that the main function of human Tyrp1 is to stabilize tyrosinase [PMID 7787879, 9822646, 18042623].

The two products of L-dopachrome oxidation, indole-5,6-quinone and indole-5,6-quinone-2-carboxylate, polymerize to form a mixture of different dimers and trimers, known under the name melanochrome. The polymerization can be induced by the presence of certain metal ions such as Ni2+ or Zn2+, but could also be catalyzed enzymatically by tyrosinase or by peroxidases. Different routes were shown to result in the formation of different compounds. For example, studies using 5,6-dihydroxyindole as substrate found that the predominant product was the 2-2'-linked dimer 2-(5,6-dihydroxy-1H-indol-2-yl)-1H-indole-5,6-diol when metal ions were added, but the 2-4'-linked dimer 2-(5,6-dihydroxy-1H-indol-4-yl)-1H-indole-5,6-diol when tyrosinase was added. When peroxidase was added to the reaction, the 2-4'-linked dimer was still formed, but a third product, the 2-7'-linked dimer 2-(5,6-dihydroxy-1H-indol-7-yl)-1H-indole-5,6-diol was also present. Similarly, when indole-5,6-quinone-2-carboxylate was used as substrate, the predominant product was the 4-4'-linked dimer 4-(2-carboxylato-5,6-dihydroxy-1H-indol-4-yl)-5,6-dihydroxy-1H-indole-2-carboxylate when metal ions were added, but the 4-7'-linked dimer 7-(2-carboxylato-5,6-dihydroxy-1H-indol-4-yl)-5,6-dihydroxy-1H-indole-2-carboxylate when tyrosinase was added.

Defects in TYR result in various forms of albinism. Mutations in TYRP1 in mice result in brown fur, but mutations in the human gene result in a form of oculocutaneous albinism (OCA3).
